Organism: Mus musculus
Source: Rat Genome Database disease ontology annotations
Evidence codes: ISO sequence orthology

Genes annotated directly (1):
- Fgf10 (fibroblast growth factor 10): ISO from CTD; ISO from OMIM; ISO from ClinVar PMID:15654336

Disease: aplasia of lacrimal and salivary glands
A syndrome characterized by irritable eyes, epiphora, xerostomia, variable aplasia or hypoplasia of the lacrimal, parotid, submandibular, and sublingual glands, and absence of the lacrimal puncta that has material basis in heterozygous mutation in the FGF10 gene on chromosome 5p12.
Identifier: DOID:0111549
Synonyms: ALSG; congenital absence of lacrimal puncta and salivary glands
Parent terms: is a autosomal dominant disease; is a salivary gland disease; is a lacrimal apparatus disease; is a syndrome
